Exchange and demand reactions in bacterium endosymbiont of Mortierella elongata FMR23 6
Subsystem of EMBL GEMs bacterium endosymbiont of Mortierella elongata FMR23 6, a genome-scale metabolic model of bacterium endosymbiont of Mortierella elongata FMR23 6. It holds 90 reactions.

Boundary reactions, extracellular space, both ways: H2O; H+; L-Leucine; Chloride; 5-Methylthio-D-ribose; 4-Aminobutanoate; Acetaldehyde; Acetate; Phosphate; Adenosine; Ammonium; 2-Oxoglutarate; L-Malate; L-Asparagine; D-Alanine; L-Glutamine; L-Threonine; L-Arginine; Cys-Gly; N-Acetyl-D-glucosamine(anhydrous)N-Acetylmuramic acid; Fe3+; L-Lysine; Ornithine; L-Aspartate; Potassium; Methanol; Butyrate (n-C4:0); Benzoate; Calcium; 1,5-Diaminopentane; Citrate; Magnesium; Mn2+; Co2+; Zinc; Formate; CO2; Core oligosaccharide lipid A; Cu2+; O2; L-Glutamate; Decanoate (n-C10:0); Hexadecanoate (n-C16:0); Ethanolamine; Ethanol; H2; Fe2+; Enterochelin; Fe-enterobactin; Folate; D-Fructose; D-Glucose 1-phosphate; D-Glucuronate; Glycine betaine; Glycolate; Glycerol; 4-Amino-4-deoxy-L-arabinose modified core oligosaccharide lipid A (G. metallireducens, variant 1); Guanine; Hydrogen sulfide; L-Histidine; 4-Hydroxyphenylacetate; Hypoxanthine; Hexanoate (n-C6:0); L-Isoleucine; KDO(2)-lipid IV(A); KDO(2)-lipid (A); Hepta-acylated core oligosaccharide lipid A (E. coli); Hepta-acylated KDO(2)-lipid (A); L-Methionine; Nitrite; Nitrate; Undecaprenyl diphosphate galactose-rhamnose-mannose-abequose-acetyl; Octanoate (n-C8:0); Propionate (n-C3:0); L-Prolinylglycine; Putrescine; Pyruvate; Sulfate; L-Valine; Spermidine; Urea; Sulfur; Toluene; Undecaprenyl phosphate; Xanthosine.
Boundary reactions, cytosol, leaves the system: 2-Octaprenyl-6-hydroxyphenol; 4-Hydroxy-benzyl alcohol; 5'-deoxyribose; Heme O; Lipoate (protein bound).